Organism: Flavobacterium sandaracinum. Proteins placed by automatic annotation (unreviewed entries).

Sub-pathway: (R)-pantoate from 3-methyl-2-oxobutanoate
Step 1 of 2: 3-methyl-2-oxobutanoate hydroxymethyltransferase (EC 2.1.2.11). Genes: panB (E0F91_05845, A0A4R5D0H2)
  (6R)-5,10-methylene-5,6,7,8-tetrahydrofolate + 3-methyl-2-oxobutanoate + H2O = 2-dehydropantoate + (6S)-5,6,7,8-tetrahydrofolate [RHEA:11824]
Step 2 of 2: 2-dehydropantoate 2-reductase (EC 1.1.1.169). Genes: E0F91_10975 (A0A4R5CXK3)
  (R)-pantoate + NADP(+) = 2-dehydropantoate + NADPH + H(+) [RHEA:16233]

Sub-pathway: beta-alanine from L-aspartate
Step 1 of 1: aspartate 1-decarboxylase (EC 4.1.1.11). Genes: panD (E0F91_05260, A0A4R5CYN5)
  L-aspartate + H(+) = beta-alanine + CO2 [RHEA:19497]

Sub-pathway: (R)-pantothenate from (R)-pantoate and beta-alanine
Step 1 of 1: pantoate--beta-alanine ligase (AMP-forming) (EC 6.3.2.1). Genes: panC (E0F91_05255, A0A4V2Z1R6)
  (R)-pantoate + beta-alanine + ATP = (R)-pantothenate + AMP + diphosphate + H(+) [RHEA:10912]

Pathway: (R)-pantothenate biosynthesis (cofactor biosynthesis) in Flavobacterium sandaracinum.
